Stilbenoid, diarylheptanoid and gingerol biosynthesis - Nicotiana tomentosiformis
KEGG pathway nto00945
Organism: Nicotiana tomentosiformis (Eukaryotes > Plants > Eudicots > Nightshade family)
Projected from a reference pathway through KEGG orthologs, so not all of it need apply to this organism.
Class: Metabolism > Biosynthesis of other secondary metabolites

Stilbenoids are a group of phenolic compounds, biosynthetically interrelated through their common origin from a C6-C2-C6 intermediate, such as resveratol found in grapes. Stilbenoids can also exist as glycosides (e.g., piceid). Combretastatins are potentially useful stilbenoid natural products with known antitumor activity. Diarylheptanoid is a compound group having phenyl rings at 1,7 positions of n-heptane (C6-C7-C6), such as curcumin found in the ginger family. [6]-Gingerol is a major active component of ginger and has diverse pharmacologic effects.

## Reactions
* Cinnamoyl-CoA => p-Coumaroyl-CoA. Cinnamoyl-CoA + [Reduced NADPH---hemoprotein reductase] + Oxygen <=> p-Coumaroyl-CoA + [Oxidized NADPH---hemoprotein reductase] + H2O (R08815, EC 1.14.14.91). Catalysed by trans-cinnamate 4-monooxygenase: 104101351, 104110622, 104097044.
* p-Coumaroyl-CoA => 4-Coumaroylshikimate. p-Coumaroyl-CoA + Shikimate <=> CoA + 4-Coumaroylshikimate (R02416, EC 2.3.1.133). Catalysed by shikimate O-hydroxycinnamoyltransferase: 104104751, 104108383, 104118713, 104101077, 104107206, 104118516, 104101120, 104117432, 104118720, 104097590, 104108722, 104108723, 104112495, 104098930, 104106456, 104120177, 104110116, 104106633, 104104372, 104115385, 104116773, 104121327.
* 4-Coumaroylshikimate => 5-O-Caffeoylshikimic acid. 4-Coumaroylshikimate + [Reduced NADPH---hemoprotein reductase] + Oxygen <=> 5-O-Caffeoylshikimic acid + [Oxidized NADPH---hemoprotein reductase] + H2O (R06582, EC 1.14.14.96). Catalysed by 5-O-(4-coumaroyl)-D-quinate 3'-monooxygenase: 104088297, 104092594, 104119156, 104112912.
* 5-O-Caffeoylshikimic acid => Caffeoyl-CoA. 5-O-Caffeoylshikimic acid + CoA <=> Caffeoyl-CoA + Shikimate (R07433, EC 2.3.1.133). Catalysed by shikimate O-hydroxycinnamoyltransferase: 104104751, 104108383, 104118713, 104101077, 104107206, 104118516, 104101120, 104117432, 104118720, 104097590, 104108722, 104108723, 104112495, 104098930, 104106456, 104120177, 104110116, 104106633, 104104372, 104115385, 104116773, 104121327.
* Caffeoyl-CoA => Feruloyl-CoA. S-Adenosyl-L-methionine + Caffeoyl-CoA <=> S-Adenosyl-L-homocysteine + Feruloyl-CoA (R01942, EC 2.1.1.104). Catalysed by caffeoyl-CoA O-methyltransferase: 104113520, 104098960, 104098961, 104094412, 104095631, 104099503.
* p-Coumaroyl-CoA => p-Coumaroyl quinic acid. p-Coumaroyl-CoA + Quinate <=> CoA + p-Coumaroyl quinic acid (R07432, EC 2.3.1.133). Catalysed by shikimate O-hydroxycinnamoyltransferase: 104104751, 104108383, 104118713, 104101077, 104107206, 104118516, 104101120, 104117432, 104118720, 104097590, 104108722, 104108723, 104112495, 104098930, 104106456, 104120177, 104110116, 104106633, 104104372, 104115385, 104116773, 104121327.
* p-Coumaroyl quinic acid => Chlorogenate. p-Coumaroyl quinic acid + [Reduced NADPH---hemoprotein reductase] + Oxygen <=> Chlorogenate + [Oxidized NADPH---hemoprotein reductase] + H2O (R04342, EC 1.14.14.96). Catalysed by 5-O-(4-coumaroyl)-D-quinate 3'-monooxygenase: 104088297, 104092594, 104119156, 104112912.
* Chlorogenate => Caffeoyl-CoA. Caffeoyl-CoA + Quinate <=> CoA + Chlorogenate (R01945, EC 2.3.1.133). Catalysed by shikimate O-hydroxycinnamoyltransferase: 104104751, 104108383, 104118713, 104101077, 104107206, 104118516, 104101120, 104117432, 104118720, 104097590, 104108722, 104108723, 104112495, 104098930, 104106456, 104120177, 104110116, 104106633, 104104372, 104115385, 104116773, 104121327.
